16S rRNA modification in Candidatus Ishikawaella capsulata Mpkobe

Genome GCF_000828515.1 (Gammaproteobacteria); 7 of 16 orthologous groups present.

- RsmA, 16S rRNA A1518 and A1519 N6-dimethyltransferase RsmA/KsgA/DIM1 (COG0030; EC 2.1.1.182): ICMP_RS01620 (WP_041070074.1, 281 aa)
  adenosine(1518)/adenosine(1519) in 16S rRNA + 4 S-adenosyl-L-methionine = N(6)-dimethyladenosine(1518)/N(6)-dimethyladenosine(1519) in 16S rRNA + 4 S-adenosyl-L-homocysteine + 4 H(+)
- RsmD, 16S rRNA G966 N2-methylase RsmD (COG0742; EC 2.1.1.171): ICMP_RS00705 (WP_041068822.1, 194 aa)
  guanosine(966) in 16S rRNA + S-adenosyl-L-methionine = N(2)-methylguanosine(966) in 16S rRNA + S-adenosyl-L-homocysteine + H(+)
- RmsH, 16S rRNA C1402 N4-methylase RsmH (COG0275; EC 2.1.1.199): ICMP_RS02010 (WP_041069414.1, 312 aa)
  cytidine(1402) in 16S rRNA + S-adenosyl-L-methionine = N(4)-methylcytidine(1402) in 16S rRNA + S-adenosyl-L-homocysteine + H(+)
- RsmI, 16S rRNA C1402 (ribose-2'-O) methylase RsmI (COG0313; EC 2.1.1.198): ICMP_RS02850 (WP_041069790.1, 291 aa)
  cytidine(1402) in 16S rRNA + S-adenosyl-L-methionine = 2'-O-methylcytidine(1402) in 16S rRNA + S-adenosyl-L-homocysteine + H(+)
- RimM, 16S rRNA maturation factor RimM (COG0806): ICMP_RS02695 (WP_041069714.1, 178 aa)
- YbeY, 16S rRNA maturation RNase YbeY (COG0319): ICMP_RS02480 (WP_041069618.1, 160 aa)
- RlmE, 16S rRNA U1369 methylase RlmE/FtsJ (COG0293): ICMP_RS01430 (WP_041069159.1, 208 aa)
Not found in this genome: RsmB (COG0144), RsmC (COG2813), RsmE (COG1385), RsmG (COG0357), RsuA (COG1187), IMP4 (COG2136), Nop10 (COG2260), Tsr3 (COG2042), GAR1 (COG3277)
